AGORA2 Lachnospiraceae nov ERR2221181: Methionine and cysteine metabolism
Organism: Lachnospiraceae nov ERR2221181
13 reactions and 16 genes.
Reactions are grouped by the subsystem they have in other AGORA2 strains.

1. Adenosylhomocysteinase, EC 3.3.1.1
   S-Adenosyl-L-homocysteine + H2O <=> Adenosine + L-homocysteine  (cytoplasm)
   Genes: ERR2221181.contigs.RAST.CDS.2978

2. O-Acetyl-L-homoserine acetate-lyase, EC 2.5.1.49
   O-Acetyl-L-homoserine + Reduced thioredoxin + thiosulfate(2-) <=> Acetate + H+ + L-homocysteine + Sulfite + Oxidized thioredoxin  (cytoplasm)
   Genes: ERR2221181.contigs.RAST.CDS.1742 or ERR2221181.contigs.RAST.CDS.387 or ERR2221181.contigs.RAST.CDS.453

3. cysteine synthase (Thiosulfate), EC 2.5.1.47
   O-Acetyl-L-serine + Reduced thioredoxin + thiosulfate(2-) <=> Acetate + L-cysteine + H+ + Sulfite + Oxidized thioredoxin  (cytoplasm)
   Genes: ERR2221181.contigs.RAST.CDS.1741 or ERR2221181.contigs.RAST.CDS.459

4. 5-MethyltetrahydrofolateL-homocysteine S-methyltransferase, EC 2.1.1.13
   5-Methyltetrahydrofolate + L-homocysteine <=> H+ + L-methionine + 5,6,7,8-Tetrahydrofolate  (cytoplasm)
   Genes: ERR2221181.contigs.RAST.CDS.1910 or ERR2221181.contigs.RAST.CDS.1909

5. Methionine Adenosyltransferase, EC 2.5.1.6
   ATP + H2O + L-methionine => S-Adenosyl-L-methionine + phosphate + Diphosphate  (cytoplasm)
   Genes: ERR2221181.contigs.RAST.CDS.257 or ERR2221181.contigs.RAST.CDS.1729

6. S-adenosylhomocysteine nucleosidase reversible, EC 3.2.2.9
   S-Adenosyl-L-homocysteine + H2O <=> Adenine + S-Ribosyl-L-homocysteine  (cytoplasm)
   Genes: ERR2221181.contigs.RAST.CDS.2350 and ERR2221181.contigs.RAST.CDS.2350

7. S-ribosylhomocysteine cleavage enzyme, EC 4.4.1.21
   S-Ribosyl-L-homocysteine => 4,5-dihydroxy-2,3-pentanedione + L-homocysteine  (cytoplasm)
   Genes: ERR2221181.contigs.RAST.CDS.650

8. O-acetylhomoserine (thiol)-lyase, EC 2.5.1.49
   O-Acetyl-L-homoserine + Hydrogen sulfide => Acetate + H+ + L-homocysteine  (cytoplasm)
   Genes: ERR2221181.contigs.RAST.CDS.1742 or ERR2221181.contigs.RAST.CDS.387 or ERR2221181.contigs.RAST.CDS.453

9. homoserine O-succinyltransferase, EC 2.3.1.46
   L-homoserine + Succinyl-CoA => CoA + O-Succinyl-L-homoserine  (cytoplasm)
   Genes: ERR2221181.contigs.RAST.CDS.1966

10. O-succinylhomoserine lyase (H2S), irreversible, EC 4.2.99.9
   Hydrogen sulfide + O-Succinyl-L-homoserine => H+ + L-homocysteine + Succinate  (cytoplasm)
   Genes: ERR2221181.contigs.RAST.CDS.453 or ERR2221181.contigs.RAST.CDS.387 or ERR2221181.contigs.RAST.CDS.1742

11. Serine acetyltransferase (EC 2.3.1.30)
   Acetyl-CoA + L-serine => O-Acetyl-L-serine + CoA  (cytoplasm)
   Genes: ERR2221181.contigs.RAST.CDS.1795

12. cysteine synthase, EC 2.5.1.47
   O-Acetyl-L-serine + Hydrogen sulfide => Acetate + L-cysteine + H+  (cytoplasm)
   Genes: ERR2221181.contigs.RAST.CDS.1741 or ERR2221181.contigs.RAST.CDS.459

13. L-Serine Ammonia-Lyase Ec:4.3.1.17
   L-serine => Ammonium + Pyruvate  (cytoplasm)
   Genes: ERR2221181.contigs.RAST.CDS.468 and ERR2221181.contigs.RAST.CDS.467

Genes: ERR2221181.contigs.RAST.CDS.2978, ERR2221181.contigs.RAST.CDS.2350, ERR2221181.contigs.RAST.CDS.1742, ERR2221181.contigs.RAST.CDS.387, ERR2221181.contigs.RAST.CDS.453, ERR2221181.contigs.RAST.CDS.1741, ERR2221181.contigs.RAST.CDS.459, ERR2221181.contigs.RAST.CDS.1966, ERR2221181.contigs.RAST.CDS.257, ERR2221181.contigs.RAST.CDS.1729, ERR2221181.contigs.RAST.CDS.1910, ERR2221181.contigs.RAST.CDS.1909, ERR2221181.contigs.RAST.CDS.650, ERR2221181.contigs.RAST.CDS.1795, ERR2221181.contigs.RAST.CDS.468, ERR2221181.contigs.RAST.CDS.467